5-methoxycarbonylmethyl-2-thiouridine-tRNA biosynthesis in Chloroceryle aenea

Class: tRNA modification. Proteins placed by automatic annotation (unreviewed entries).

Member: tRNA carboxymethyluridine synthase (EC 2.3.1.311). Genes: Elp3 (CHLAEN_R07979, A0A7K9TW83)
  uridine(34) in tRNA + acetyl-CoA + S-adenosyl-L-methionine + H2O = 5-(carboxymethyl)uridine(34) in tRNA + 5'-deoxyadenosine + L-methionine + CoA + 2 H(+) [RHEA:61020]
Other members. Genes: Elp6 (CHLAEN_R13310, A0A7K9TYB0), Elp4 (CHLAEN_R11995, A0A7K9U238), Urm1 (CHLAEN_R09732, A0A7K9U2L1), Elp2 (CHLAEN_R02183, A0A7K9U5L9)
